EMBL GEMs Caldanaerobacter subterraneus subsp tengcongensis MB4: Folate biosynthesis
Organism: Caldanaerobacter subterraneus subsp tengcongensis MB4
3 reactions and 2 genes.
The model file names no subsystems; reactions are grouped by the subsystem or pathway that their identifiers have in BiGG, VMH, KEGG or MetaCyc, so a group may be only a fragment of its pathway.

1. Dihydroneopterin aldolase
   Dihydroneopterin → Glycolaldehyde + 2 Amino 4 hydroxy 6 hydroxymethyl 7 8 dihydropteridine  (cytosol)
   Genes: WP_011026407.1

2. Dihydropteroate synthase
   4-Aminobenzoate + 2 Amino 4 hydroxy 6 hydroxymethyl 7 8 dihydropteridine → Dihydropteroate + H2O  (cytosol)
   Genes: WP_009610305.1

3. PABB, EC 2.6.1.85
   Chorismate + Ammonium → 4-amino-4-deoxychorismate + H2O  (cytosol)